One subsystem of EMBL GEMs Pseudoalteromonas espejiana ATCC 29659, a genome-scale metabolic model of Pseudoalteromonas espejiana ATCC 29659: 77 reactions and 68 genes.
The model file names no subsystems; reactions are grouped by the subsystem or pathway that their identifiers have in BiGG, VMH, KEGG or MetaCyc, so a group may be only a fragment of its pathway.

1. Arabinose-5-phosphate isomerase, EC 5.3.1.13
   D-Ribulose 5-phosphate <-> D-Arabinose 5-phosphate  (cytosol)
   Genes: WP_089348678.1

2. N-acetylmuramate 6-phosphate hydrolase, EC 4.2.1.126
   N-acetylmuramate 6-phosphate + H2O -> N-Acetyl-D-glucosamine 6-phosphate + D-Lactate  (cytosol)

3. Alcohol dehydrogenase (glycerol), EC 1.1.1.72
   D-Glyceraldehyde + H+ + NADH <-> Glycerol + NAD+  (cytosol)
   Genes: WP_089347549.1

4. Glycerol kinase, EC 2.7.1.30
   ATP + Glycerol -> ADP + Glycerol 3-phosphate + H+  (cytosol)
   Genes: WP_089346401.1

5. Glycerol-3-phosphate dehydrogenase (NADP), EC 1.1.1.94
   Glycerol 3-phosphate + NADP+ <-> Dihydroxyacetone phosphate + H+ + NADPH  (cytosol)
   Genes: WP_089348734.1

6. Alkaline phosphatase, EC 3.1.3.2
   Dihydroxyacetone phosphate + H2O -> Dihydroxyacetone + Phosphate  (cytosol)
   Genes: WP_089349008.1 or WP_089349762.1

7. Aldehyde dehydrogenase (propanal, NADP)
   H2O + NADP+ + Propanal -> 2 H+ + NADPH + Propionate (n-C3:0)  (cytosol)
   Genes: WP_089349487.1

8. Acetate-CoA ligase (ADP-forming), EC 6.2.1.13
   ATP + CoA + Propionate (n-C3:0) -> ADP + Phosphate + Propanoyl-CoA  (cytosol)
   Genes: WP_089348421.1

9. 2-methylcitrate synthase, EC 2.3.3.5
   H2O + Oxaloacetate + Propanoyl-CoA -> 2-Methylcitrate + CoA + H+  (cytosol)
   Genes: WP_089347398.1

10. 2-methylcitrate dehydratase, EC 4.2.1.79
   2-Methylcitrate -> Cis-2-Methylaconitate + H2O  (cytosol)

11. 2-methylisocitrate dehydratase, EC 4.2.1.99
   Cis-2-Methylaconitate + H2O <-> Methylisocitrate  (cytosol)
   Genes: WP_089346362.1 or WP_089346386.1 or WP_089347399.1

12. Methylisocitrate lyase, EC 4.1.3.30
   Methylisocitrate <-> Pyruvate + Succinate  (cytosol)
   Genes: WP_089347397.1

13. 2-dehydro-3-deoxy-6-phosphogalactonate aldolase, EC 4.1.2.55
   2-Dehydro-3-deoxy-D-galactonate 6-phosphate <-> Glyceraldehyde 3-phosphate + Pyruvate  (cytosol)

14. Phosphate acetyltransferase, EC 2.3.1.8
   Phosphate + Propanoyl-CoA -> CoA + Propanoyl phosphate  (cytosol)
   Genes: WP_089347444.1

15. Propionate kinase, EC 2.7.2.15
   ADP + Propanoyl phosphate <-> ATP + Propionate (n-C3:0)  (cytosol)

16. Allantoate amidohydrolase, EC 3.5.3.9
   Allantoate + 2 H+ + 2 H2O -> CO2 + 2 Ammonium + (-)-Ureidoglycolate  (cytosol)
   Genes: WP_089346314.1 or WP_089349464.1

17. L-fucose isomerase, EC 5.3.1.3
   D Arabinose <-> D-Ribulose  (cytosol)
   Genes: WP_089348426.1

18. L-arabinose isomerase, EC 5.3.1.4
   L-Arabinose <-> L-Ribulose  (cytosol)

19. L-ribulokinase (L-ribulose), EC 2.7.1.16
   ATP + L-Ribulose -> ADP + H+ + L-Ribulose 5-phosphate  (cytosol)

20. L-ribulose-phosphate 4-epimerase, EC 5.1.3.4
   L-Ribulose 5-phosphate <-> D-Xylulose 5-phosphate  (cytosol)
   Genes: WP_089349306.1

21. 3,5-cyclic-nucleotide phosphodiesterase
   H2O + Cyclic diguanosine monophosphate -> H+ + 5-Phosphoguanylyl(3->5)guanosine  (cytosol)
   Genes: WP_089346545.1 or WP_089346966.1 or WP_089347333.1 or WP_089348036.1 or WP_089348259.1 or WP_089349106.1 or WP_089349449.1 or WP_089349826.1

22. Fatty acid oxidation (Butanoyl-CoA )
   Butanoyl-CoA + FAD + H2O + NAD+ -> Acetoacetyl-CoA + FADH2 + H+ + NADH  (cytosol)
   Genes: WP_089346228.1 and WP_089347260.1

23. Fructose-1-phosphate kinase, EC 2.7.1.56
   ATP + D-Fructose 1-phosphate -> ADP + D-Fructose 1,6-bisphosphate + H+  (cytosol)

24. Glycerol-2-phosphate phosphatase, EC 3.1.3.19
   Glycerol 2-phosphate + H2O -> Glycerol + Phosphate  (cytosol)
   Genes: WP_089349187.1

25. Galactonate dehydratase, EC 4.2.1.6
   D-Galactonate -> 2-Dehydro-3-deoxy-D-galactonate + H2O  (cytosol)
   Genes: WP_089348802.1

26. 2-dehydro-3-deoxygalactonokinase, EC 2.7.1.58
   2-Dehydro-3-deoxy-D-galactonate + ATP -> 2-Dehydro-3-deoxy-D-galactonate 6-phosphate + ADP + H+  (cytosol)
   Genes: WP_089349065.1

27. Aldose-1-epimerase, EC 5.1.3.3
   Beta D-Galactose -> D-Galactose  (periplasm)
   Genes: WP_089349138.1

28. A-galactosidase (melibiose), EC 3.2.1.22
   H2O + Melibiose -> D-Galactose + D-Glucose  (cytosol)
   Genes: WP_089346397.1 or WP_089349010.1

29. Galactokinase, EC 2.7.1.6
   ATP + D-Galactose <-> ADP + Alpha-D-Galactose 1-phosphate + H+  (cytosol)
   Genes: WP_089346404.1

30. UDPglucose--hexose-1-phosphate uridylyltransferase, EC 2.7.7.12
   Alpha-D-Galactose 1-phosphate + UDPglucose <-> D-Glucose 1-phosphate + UDPgalactose  (cytosol)
   Genes: WP_089346405.1

31. Phosphoglucomutase, EC 5.4.2.5
   D-Glucose 1-phosphate <-> D-Glucose 6-phosphate  (cytosol)
   Genes: WP_089347051.1 or WP_089347736.1 or WP_089349476.1

32. UDPglucose 4-epimerase, EC 5.1.3.2
   UDPglucose <-> UDPgalactose  (cytosol)
   Genes: WP_087530891.1 or WP_089346406.1 or WP_089346579.1 or WP_089346607.1

33. Xylose isomerase, EC 5.3.1.5
   D-Glucose <-> D-Fructose  (cytosol)
   Genes: WP_089347833.1

34. Hexokinase (D-fructose:ATP), EC 2.7.1.4
   ATP + D-Fructose -> ADP + D-Fructose 6-phosphate + H+  (cytosol)
   Genes: WP_089349479.1 or WP_089349481.1

35. Mannose-6-phosphate isomerase, EC 5.3.1.8
   D-Mannose 6-phosphate <-> D-Fructose 6-phosphate  (cytosol)
   Genes: WP_089346658.1

36. Hydroxypyruvate isomerase, EC 5.3.1.22
   Hydroxypyruvate <-> 2-Hydroxy-3-oxopropanoate  (cytosol)

37. Tartronate semialdehyde reductase, EC 1.1.1.60
   2-Hydroxy-3-oxopropanoate + H+ + NADH <-> (R)-Glycerate + NAD+  (cytosol)
   Genes: WP_089347938.1 or WP_089348100.1

38. Hydroxypyruvate reductase (NADH), EC 1.1.1.81
   H+ + Hydroxypyruvate + NADH -> (R)-Glycerate + NAD+  (cytosol)
   Genes: WP_089346670.1 or WP_089348239.1 or WP_089349145.1

39. Hydroxypyruvate reductase (NADPH), EC 1.1.1.81
   H+ + Hydroxypyruvate + NADPH -> (R)-Glycerate + NADP+  (cytosol)
   Genes: WP_089348239.1

40. Ketoinositol reductase
   Myo-Inositol + NADP+ <-> H+ + NADPH + 2-Inosose  (cytosol)
   Genes: WP_089347831.1

41. B-galactosidase, EC 3.2.1.23
   H2O + Lactose -> D-Galactose + D-Glucose  (cytosol)
   Genes: WP_089347894.1 or WP_089348545.1

42. B-galactosidase, EC 3.2.1.23
   H2O + Lactose -> D-Galactose + D-Glucose  (periplasm)
   Genes: WP_089347894.1

43. Lactaldehyde dehydrogenase, EC 1.2.1.22
   H2O + L-Lactaldehyde + NAD+ -> 2 H+ + L-Lactate + NADH  (cytosol)

44. Mannonate oxidoreductase, EC 1.1.1.57
   D-Mannonate + NAD+ <-> D-Fructuronate + H+ + NADH  (cytosol)
   Genes: WP_089349478.1

45. D-mannonate hydrolyase, EC 4.2.1.8
   D-Mannonate -> 2-Dehydro-3-deoxy-D-gluconate + H2O  (cytosol)

46. 2-dehydro-3-deoxygluconokinase, EC 2.7.1.45
   2-Dehydro-3-deoxy-D-gluconate + ATP -> 2-Dehydro-3-deoxy-D-gluconate 6-phosphate + ADP + H+  (cytosol)
   Genes: WP_089348095.1

47. Maltose trehalose isomerase, EC 5.4.99.16
   Trehalose <-> Maltose  (cytosol)
   Genes: WP_089349668.1

48. Amylomaltase (maltotriose), EC 2.4.1.25
   Maltose + Maltotriose -> D-Glucose + Maltotetraose  (cytosol)
   Genes: WP_089349698.1

49. Amylomaltase (maltotetraose), EC 2.4.1.25
   Maltose + Maltotetraose -> D-Glucose + Maltopentaose  (cytosol)
   Genes: WP_089349698.1

50. Amylomaltase (maltopentaose), EC 2.4.1.25
   Maltose + Maltopentaose -> D-Glucose + Maltohexaose  (cytosol)
   Genes: WP_089349698.1

51. Amylomaltase (maltohexaose), EC 2.4.1.25
   Maltose + Maltohexaose -> D-Glucose + Maltoheptaose  (cytosol)
   Genes: WP_089349698.1

52. Maltodextrin glucosidase (maltoheptaose), EC 3.2.1.20
   H2O + Maltoheptaose -> D-Glucose + Maltohexaose  (cytosol)
   Genes: WP_089347462.1 or WP_089347466.1 or WP_089349010.1

53. Maltodextrin glucosidase (maltohexaose), EC 3.2.1.20
   H2O + Maltohexaose -> D-Glucose + Maltopentaose  (cytosol)
   Genes: WP_089347462.1 or WP_089347466.1 or WP_089349010.1

54. Maltodextrin glucosidase (maltopentaose), EC 3.2.1.74
   H2O + Maltopentaose -> D-Glucose + Maltotetraose  (cytosol)
   Genes: WP_089347462.1 or WP_089347466.1 or WP_089349010.1

55. Maltodextrin glucosidase (maltotetraose)
   H2O + Maltotetraose -> D-Glucose + Maltotriose  (cytosol)
   Genes: WP_089347462.1 or WP_089347466.1 or WP_089349010.1

56. Maltodextrin glucosidase (maltotriose), EC 3.2.1.20
   H2O + Maltotriose -> D-Glucose + Maltose  (cytosol)
   Genes: WP_089347462.1 or WP_089347466.1 or WP_089349010.1

57. Phenylacetate-CoA ligase, EC 6.2.1.30
   ATP + CoA + Phenylacetic acid -> AMP + Phenylacetyl-CoA + Diphosphate  (cytosol)
   Genes: WP_089348526.1

58. Phosphoglycolate phosphatase, EC 3.1.3.18
   2-Phosphoglycolate + H2O -> Glycolate + Phosphate  (cytosol)
   Genes: WP_089346496.1

59. Phosphomannomutase, EC 5.4.2.8
   D-Mannose 1-phosphate <-> D-Mannose 6-phosphate  (cytosol)
   Genes: WP_089346658.1

60. Phosphopentomutase, EC 5.4.2, 5.4.2.2, 5.4.2.7
   Alpha-D-Ribose 1-phosphate <-> Alpha-D-Ribose 5-phosphate  (cytosol)
   Genes: WP_089349335.1

61. Phosphopentomutase 2 (deoxyribose), EC 5.4.2.7
   2-Deoxy-D-ribose 1-phosphate <-> 2-Deoxy-D-ribose 5-phosphate  (cytosol)
   Genes: WP_089349335.1

62. Deoxyribose-phosphate aldolase, EC 4.1.2.4
   2-Deoxy-D-ribose 5-phosphate -> Acetaldehyde + Glyceraldehyde 3-phosphate  (cytosol)
   Genes: WP_089346429.1

63. Aldehyde dehydrogenase (acetaldehyde, NAD), EC 1.2.1.5
   Acetaldehyde + H2O + NAD+ -> Acetate + 2 H+ + NADH  (cytosol)
   Genes: WP_089349487.1

64. Aldehyde dehydrogenase (acetaldehyde, NADP), EC 1.2.1.5
   Acetaldehyde + H2O + NADP+ -> Acetate + 2 H+ + NADPH  (cytosol)
   Genes: WP_089349487.1

65. Ribokinase, EC 2.7.1.15
   ATP + D-Ribose -> ADP + H+ + Alpha-D-Ribose 5-phosphate  (cytosol)

66. Sucrose hydrolyzing enzyme, EC 3.2.1.48
   H2O + Sucrose -> D-Fructose + D-Glucose  (cytosol)
   Genes: WP_089347462.1

67. Trehalose-6-phosphate hydrolase, EC 3.2.1.93
   H2O + Alpha,alpha'-Trehalose 6-phosphate -> D-Glucose 6-phosphate + D-Glucose  (cytosol)
   Genes: WP_089347462.1

68. Alpha,alpha-trehalase, EC 3.2.1.28
   H2O + Trehalose -> 2 D-Glucose  (cytosol)
   Genes: WP_089349430.1

69. Alpha,alpha-trehalase (periplasm), EC 3.2.1.28
   H2O + Trehalose -> 2 D-Glucose  (periplasm)
   Genes: WP_089349430.1

70. UDP-N-acetyl-D-galactosamine pyrophosphohydrolase (periplasm), EC 3.6.1.45
   H2O + UDP-N-acetyl-D-galactosamine -> N-Acetyl-D-galactosamine 1-phosphate + 2 H+ + UMP  (periplasm)
   Genes: WP_089349622.1

71. UDP-N-acetyl-D-glucosamine pyrophosphohydrolase (periplasm), EC 3.6.1.45
   H2O + UDP-N-acetyl-D-glucosamine -> N-Acetyl-D-glucosamine 1-phosphate + 2 H+ + UMP  (periplasm)
   Genes: WP_089349622.1

72. UDPgalactose pyrophosphohydrolase, EC 3.6.1.45
   H2O + UDPgalactose -> Alpha-D-Galactose 1-phosphate + 2 H+ + UMP  (periplasm)
   Genes: WP_089349622.1

73. UDPglucose pyrophosphohydrolase, EC 3.6.1.9
   H2O + UDPglucose -> D-Glucose 1-phosphate + 2 H+ + UMP  (periplasm)
   Genes: WP_089349622.1

74. UDP-D-glucuronate pyrophosphohydrolase (periplasm)
   H2O + UDP-D-glucuronate -> D-Glucuronate 1-phosphate + 2 H+ + UMP  (periplasm)
   Genes: WP_089349622.1

75. 3-methyl-2-oxopentanoate dehydrogenase (ferredoxin)
   (S)-3-Methyl-2-oxopentanoate + CoA + Ferredoxin (oxidized form 4:2) <-> CO2 + H+ + 2-Methylbutanoyl-CoA + Ferredoxin (reduced form 4:2)  (cytosol)

76. Xylose isomerase, EC 5.3.1.5
   D-Xylose <-> D-Xylulose  (cytosol)
   Genes: WP_089347833.1

77. Xylulokinase, EC 2.7.1.17
   ATP + D-Xylulose -> ADP + H+ + D-Xylulose 5-phosphate  (cytosol)
   Genes: WP_089347832.1

Subsystem: Alternate Carbon Metabolism